Neuroactive ligand signaling - Saccharomycodes ludwigii
KEGG pathway slud04082
Organism: Saccharomycodes ludwigii (Eukaryotes > Fungi > Ascomycetes > Saccharomycetes)
Genes are placed on KEGG's reference pathway by orthology. The organism may not use every step.
Class: Environmental Information Processing > Signaling molecules and interaction

Neuroactive ligand signaling is a process where receptors and ligands on the cell membrane initiate intracellular signaling pathways. It plays a crucial role in the development of various brain disorders.

Genes
- SCDLUD_000123: hypothetical protein [K02677; EC 2.7.11.13]
